Organism: Candidatus Pristimantibacillus lignocellulolyticus, genome GCA_023639215.1 (Bacilli); 11 of 16 orthologous groups of one pathway present.

- RsmA, 16S rRNA A1518 and A1519 N6-dimethyltransferase RsmA/KsgA/DIM1 (COG0030; EC 2.1.1.182): NAG76_06990 (URN95972.1, 293 aa)
  adenosine(1518)/adenosine(1519) in 16S rRNA + 4 S-adenosyl-L-methionine = N(6)-dimethyladenosine(1518)/N(6)-dimethyladenosine(1519) in 16S rRNA + 4 S-adenosyl-L-homocysteine + 4 H(+)
- RsmB, 16S rRNA C967 or C1407 C5-methylase, RsmB/RsmF family (COG0144; EC 2.1.1.176): NAG76_15760 (URN93279.1, 490 aa), NAG76_21555 (URN94375.1, 534 aa)
  cytidine(967) in 16S rRNA + S-adenosyl-L-methionine = 5-methylcytidine(967) in 16S rRNA + S-adenosyl-L-homocysteine + H(+)
- RsmC, 16S rRNA G1207 or 23S rRNA G1835 methylase RsmC/RlmG (COG2813; EC 2.1.1.172;EC 2.1.1.174): NAG76_08100 (URN96177.1, 200 aa)
  guanosine(1207) in 16S rRNA + S-adenosyl-L-methionine = N(2)-methylguanosine(1207) in 16S rRNA + S-adenosyl-L-homocysteine + H(+); guanosine(1835) in 23S rRNA + S-adenosyl-L-methionine = N(2)-methylguanosine(1835) in 23S rRNA + S-adenosyl-L-homocysteine + H(+)
- RsmD, 16S rRNA G966 N2-methylase RsmD (COG0742; EC 2.1.1.171): NAG76_16110 (URN93346.1, 190 aa)
  guanosine(966) in 16S rRNA + S-adenosyl-L-methionine = N(2)-methylguanosine(966) in 16S rRNA + S-adenosyl-L-homocysteine + H(+)
- RsmE, 16S rRNA U1498 N3-methylase RsmE (COG1385; EC 2.1.1.193): NAG76_21340 (URN94334.1, 260 aa)
  uridine(1498) in 16S rRNA + S-adenosyl-L-methionine = N(3)-methyluridine(1498) in 16S rRNA + S-adenosyl-L-homocysteine + H(+)
- RsmG, 16S rRNA G527 N7-methylase RsmG (COG0357; EC 2.1.1.170): NAG76_06775 (URN95941.1, 240 aa)
  guanosine(527) in 16S rRNA + S-adenosyl-L-methionine = N(7)-methylguanosine(527) in 16S rRNA + S-adenosyl-L-homocysteine
- RmsH, 16S rRNA C1402 N4-methylase RsmH (COG0275; EC 2.1.1.199): NAG76_13005 (URN92765.1, 191 aa), NAG76_15185 (URN93174.1, 316 aa)
  cytidine(1402) in 16S rRNA + S-adenosyl-L-methionine = N(4)-methylcytidine(1402) in 16S rRNA + S-adenosyl-L-homocysteine + H(+)
- RsmI, 16S rRNA C1402 (ribose-2'-O) methylase RsmI (COG0313; EC 2.1.1.198): NAG76_06960 (URN95966.1, 295 aa)
  cytidine(1402) in 16S rRNA + S-adenosyl-L-methionine = 2'-O-methylcytidine(1402) in 16S rRNA + S-adenosyl-L-homocysteine + H(+)
- RimM, 16S rRNA maturation factor RimM (COG0806): NAG76_16220 (URN93366.1, 174 aa)
- RsuA, 16S rRNA U516 or 23S rRNA U2605 pseudouridylate synthase RsuA (COG1187; EC 5.4.99.19): NAG76_07285 (URN96024.1, 234 aa), NAG76_17650 (URN93637.1, 229 aa), NAG76_20420 (URN94160.1, 246 aa), NAG76_21550 (URN94374.1, 256 aa)
  uridine(516) in 16S rRNA = pseudouridine(516) in 16S rRNA
- YbeY, 16S rRNA maturation RNase YbeY (COG0319): NAG76_21255 (URN94317.1, 165 aa)
Not found in this genome: IMP4 (COG2136), Nop10 (COG2260), Tsr3 (COG2042), GAR1 (COG3277), RlmE (COG0293)

Pathway or system: 16S rRNA modification.
